N-acetylneuraminate metabolism in Prolemur simus

Class: Amino-sugar metabolism. Proteins placed by automatic annotation (unreviewed entries).

Member: N-acylneuraminate cytidylyltransferase (EC 2.7.7.43). Genes: CMAS (A0A8C9DK94)
  an N-acylneuraminate + CTP = a CMP-N-acyl-beta-neuraminate + diphosphate [RHEA:11344]
Member: CMP-N-acetylneuraminate monooxygenase (EC 1.14.18.2). Genes: ENSPSMG00000010923.1 (A0A8C8Z961)
  CMP-N-acetyl-beta-neuraminate + 2 Fe(II)-[cytochrome b5] + O2 + 2 H(+) = CMP-N-glycoloyl-beta-neuraminate + 2 Fe(III)-[cytochrome b5] + H2O [RHEA:16145]
